L-tyrosine biosynthesis III

Organism: Zea mays Ki3
Source: MaizeGDB_E2P2_Ki3 E2P2 pathway table (computationally predicted pathway/genome database)

Reaction steps:
1. chorismate => prephenate (EC 5.4.99.5; CHORISMATEMUT-RXN)
   enzyme: chorismate mutase, encoded by Zm00029ab157570, Zm00029ab185920, Zm00029ab242570, Zm00029ab280900, Zm00029ab386320
2. prephenate + L-aspartate <=> L-arogenate + oxaloacetate (EC 2.6.1.78; PREPHENATE-ASP-TRANSAMINE-RXN)
   no enzyme is linked to this step in the database
3. prephenate + L-glutamate <=> L-arogenate + 2-oxoglutarate (EC 2.6.1.79; PREPHENATE-TRANSAMINE-RXN)
   no enzyme is linked to this step in the database
   follows step 1
4. L-arogenate + NAD+ => L-tyrosine + CO2 + NADH (EC 1.3.1.43; CYCLOHEXADIENYL-DEHYDROGENASE-RXN)
   enzyme: arogenate dehydrogenase, encoded by Zm00029ab235660, Zm00029ab235690, Zm00029ab286150
   follows step 2

Genes (8): Zm00029ab157570, Zm00029ab185920, Zm00029ab242570, Zm00029ab280900, Zm00029ab386320, Zm00029ab235660, Zm00029ab235690, Zm00029ab286150

Identifier: PWY-6120
Pathway class: L-tyrosine Biosynthesis
Expected taxonomic range: Embryophyta; Fungi; Bacteria
References: PMID 12354106, 4206476, 4379953, 15171683, 2590341

Summary (from the reference record of this pathway):
General Background The three aromatic amino acids, L-tryptophan, L-tyrosine, and L-phenylalanine, derived from the common precursor chorismate, are constituents of proteins, and precursors of many plant secondary metabolites. Two steps are required for conversion of prephenate to L-tyrosine: a dehydrogenation/decarboxylation and a transamination. Two possible routes for this conversion are known. In the route described in tyrosine biosynthesis I the decarboxylation occurs first, resulting in the intermediate 4-hydroxyphenylpyruvate, followed by a transamination to L-tyrosine. In the second route, described here, transamination occurs first, resulting in formation of L-arogenate, which is subsequently decarboxylated to L-tyrosine. While the first route has been confirmed in many microorganisms, including E.coli and yeast, some other bacteria, including cyanobacteria, as well as many plants, employ the arogenate route [PMID 4206476, 3298985]. The two routes have been reported to co-exist in many microorganisms. In addition, the 4-hydroxyphenylpyruvate route cannot be completely ruled out for plants based on these facts: 1) early studies detected prephenate dehydrogenase activity in mung bean shoots [PMID 4379953]. 2) the Arabidopsis arogenate dehydrogenase TyrAAT2 presents a weak prephenate dehydrogenase activity [PMID 12354106], even though the high Km for prephenate and low specific activity of prephenate dehydrogenase reaction indicates the reaction is unlikely physiologically significant. Two types of arogenate dehydrogenase are known, that utilze either NADP+ or NAD+. These two types are described by the pathways tyrosine biosynthesis II and tyrosine biosynthesis III, respectively. About This Pathway The two key reactions in this pathway are catalyzed by the enzymes prephenate aminotransferase and arogenate dehydrogenase, respectively. Arogenate is the branch-point and the immediate precursor for the synthesis of both tyrosine and phenylalanine. Arogenate dehydrogenase is the key enzyme channeling arogenate towards tyrosine synthesis. Its activity is strongly feedback inhibited by tyrosine. The Arabidopsis arogenate dehydrogenase [PMID 12354106], as well as the enzyme from the cyanobacterium Synechocystis sp. PCC 6803 [PMID 15171683], are strictly NADP-dependent (see tyrosine biosynthesis II). The enzymes from maize and the actinobacterium Actinoplanes missouriensis [PMID 2590341] are strictly NAD-dependent.
